A KEGG organism pathway
Organism: Uncinocarpus reesii (Eukaryotes > Fungi > Ascomycetes > Eurotiomycetes)
The steps and any description are KEGG's general ones. This genome's genes are matched to them by orthology.

Interactions and regulation (reference wiring, genes placed by orthology):
* Key: -> activation, -| inhibition, => induced expression, =| repressed expression, --- binding, -+- dissociation, ..> indirect effect, -/- lost interaction, ... state change.
* UREG_00777 [DRS2] ... Phosphatidylserine
* UREG_02758 [RAB5B] --- UREG_07053 [VPS3] group (UREG_07053 [VPS3], UREG_06690 [VPS8], UREG_04652 [VPS11], UREG_05030 [VPS16], UREG_04349 [VPS18], UREG_01838 [VPS33A])
* UREG_05221 [DUSP2S] -| UREG_05430 [ERK]
* UREG_05430 [ERK] => UREG_07863 [ATP2A] (indirect effect)
* UREG_01945 [PQLC2]/UREG_03334 [PQLC2]/UREG_03789 [PQLC2] ... L-Arginine
* UREG_04652 [VPS11] group (UREG_04652 [VPS11], UREG_05030 [VPS16], UREG_04349 [VPS18], UREG_01838 [VPS33A], UREG_06272 [VPS39], UREG_07469 [VPS41]) --- UREG_05058 [RAB7A]

Genes:
* UREG_05912: hypothetical protein [K04718; EC 2.7.1.91]
* UREG_05430: mitogen-activated protein kinase [K04371; EC 2.7.11.24]
* UREG_07863: calcium-translocating P-type ATPase, SERCA-type [K05853; EC 7.2.2.10]
* UREG_04432: mitogen-activated protein kinase sty1 [K04441; EC 2.7.11.24]
* UREG_05221: hypothetical protein [K04459; EC 3.1.3.16, 3.1.3.48]
* UREG_00777: similar to ATPase [K14802; EC 7.6.2.1]
* UREG_01439: hypothetical protein [K12366]
* UREG_00468: cell division control protein 42 [K04392]
* UREG_02758: GTP-binding protein ypt5 [K07888]
* UREG_07053: hypothetical protein [K20177]
* UREG_06690: hypothetical protein [K20178]
* UREG_04652: hypothetical protein [K20179]
* UREG_05030: hypothetical protein [K20180]
* UREG_04349: similar to DigA protein [K20181]
* UREG_01838: similar to vacuolar sorting protein [K20182]
* UREG_06272: similar to AvaB protein [K20183]
* UREG_07469: hypothetical protein [K20184]
* UREG_05058: GTP-binding protein ypt7 [K07897; EC 3.6.5.2]
* UREG_01945: hypothetical protein [K23678]
* UREG_03334: hypothetical protein [K23678]
* UREG_03789: hypothetical protein [K23678]
* UREG_07442: arginase [K01476; EC 3.5.3.1]
* UREG_02767: ornithine decarboxylase [K01581; EC 4.1.1.17]
* UREG_04756: hypothetical protein [K01581; EC 4.1.1.17]
* UREG_00690: ubiquinol-cytochrome c reductase iron-sulfur subunit [K00411; EC 7.1.1.8]
* UREG_03737: similar to triglyceride lipase-cholesterol esterase [K01052; EC 3.1.1.13]

The pathway described above: Efferocytosis - Uncinocarpus reesii
KEGG pathway ure04148
Class: Cellular Processes > Transport and catabolism
